A KEGG organism pathway
Organism: Rubripirellula lacrimiformis (Prokaryotes > Bacteria > Planctomycetota > Rubripirellula)
Derived from the reference map by orthology, which does not show that the pathway is active here.
Only part of this genome's gene assignments is listed here.

## Reactions
* Geraniol => Geranial. Geraniol + NADP+ <=> Geranial + NADPH + H+ (R03581, EC 1.1.1.183). Catalysed by alcohol/geraniol dehydrogenase (NADP+): ahr (K227x_06490).
* 7-Methyl-3-oxo-6-octenoyl-CoA => 5-Methylhex-4-enoyl-CoA. 7-Methyl-3-oxo-6-octenoyl-CoA + CoA <=> 5-Methylhex-4-enoyl-CoA + Acetyl-CoA (R08091, EC 2.3.1.16). Catalysed by acetyl-CoA acyltransferase: phbA (K227x_20190).
* (2E)-5-Methylhexa-2,4-dienoyl-CoA => 3-Hydroxy-5-methylhex-4-enoyl-CoA. (2E)-5-Methylhexa-2,4-dienoyl-CoA + H2O <=> 3-Hydroxy-5-methylhex-4-enoyl-CoA (R08093, EC 4.2.1.17). Catalysed by 3-hydroxyacyl-CoA dehydrogenase / enoyl-CoA hydratase / 3-hydroxybutyryl-CoA epimerase: fadJ (K227x_20200).
* 3-Hydroxy-5-methylhex-4-enoyl-CoA => 5-Methyl-3-oxo-4-hexenoyl-CoA. 3-Hydroxy-5-methylhex-4-enoyl-CoA + NAD+ <=> 5-Methyl-3-oxo-4-hexenoyl-CoA + NADH + H+ (R08094, EC 1.1.1.35). Catalysed by 3-hydroxyacyl-CoA dehydrogenase / enoyl-CoA hydratase / 3-hydroxybutyryl-CoA epimerase: fadJ.
* 5-Methyl-3-oxo-4-hexenoyl-CoA => 3-Methylcrotonyl-CoA. 5-Methyl-3-oxo-4-hexenoyl-CoA + CoA <=> 3-Methylcrotonyl-CoA + Acetyl-CoA (R08095, EC 2.3.1.16). Catalysed by acetyl-CoA acyltransferase: phbA.
* cis-2-Methyl-5-isopropylhexa-2,5-dienoyl-CoA => 3-Hydroxy-2,6-dimethyl-5-methylene-heptanoyl-CoA. cis-2-Methyl-5-isopropylhexa-2,5-dienoyl-CoA + H2O <=> 3-Hydroxy-2,6-dimethyl-5-methylene-heptanoyl-CoA (R06411, EC 4.2.1.17). Catalysed by 3-hydroxyacyl-CoA dehydrogenase / enoyl-CoA hydratase / 3-hydroxybutyryl-CoA epimerase: fadJ.
* trans-2-Methyl-5-isopropylhexa-2,5-dienoyl-CoA => 3-Hydroxy-2,6-dimethyl-5-methylene-heptanoyl-CoA. trans-2-Methyl-5-isopropylhexa-2,5-dienoyl-CoA + H2O <=> 3-Hydroxy-2,6-dimethyl-5-methylene-heptanoyl-CoA (R06412, EC 4.2.1.17). Catalysed by 3-hydroxyacyl-CoA dehydrogenase / enoyl-CoA hydratase / 3-hydroxybutyryl-CoA epimerase: fadJ.
* Nerol => cis-Citral. Nerol + NADP+ <=> cis-Citral + NADPH + H+ (R08083, EC 1.1.1.183). Catalysed by alcohol/geraniol dehydrogenase (NADP+): ahr.

Name of this pathway: Pinene, camphor and geraniol degradation - Rubripirellula lacrimiformis
KEGG pathway rlc00907
Class: Metabolism > Metabolism of terpenoids and polyketides
